Photosynthesis > photophosphorylation > photosystem II > PS-II complex > reaction center complex > cytochrome b559 heterodimer > component beta/PsbF
Glycine max, MapMan bin assignment (MapMan store resource 533)

Identifier: 1.1.1.2.1.5.2
Parent bin: Photosynthesis > photophosphorylation > photosystem II > PS-II complex > reaction center complex > cytochrome b559 heterodimer

Genes assigned to this bin (1):
- psbF (photosystem II reaction center subunit VI)
